EMBL GEMs Corynebacterium deserti GIMN1 010: genome-scale metabolic model of Corynebacterium deserti GIMN1 010
Built automatically with CarveMe from the RefSeq genome (Machado et al. 2018, PMID 30192979).

The model has 1256 reactions, 935 metabolites and 638 genes. Metabolites by compartment: cytosol 643, periplasm 149, extracellular space 143.
The model file names no subsystems; reactions are grouped by the subsystem or pathway that their identifiers have in BiGG, VMH, KEGG or MetaCyc, so a group may be only a fragment of its pathway.

Subsystems (reactions, genes):
- Exchange and demand reactions: 143, 0
- Cofactor and Prosthetic Group Biosynthesis: 116, 100
- Transport, Inner Membrane: 112, 48
- Transport: 81, 62
- Alternate Carbon Metabolism: 75, 51
- Glycerophospholipid metabolism: 72, 9
- Nucleotide Salvage Pathway: 71, 34
- Transport, Outer Membrane Porin: 42, 1
- Inorganic Ion Transport and Metabolism: 38, 17
- Cell Envelope Biosynthesis: 37, 23
- Transport, extracellular: 31, 23
- Arginine and proline metabolism: 25, 20
- Glycolysis / Gluconeogenesis: 22, 28
- Purine and Pyrimidine Biosynthesis: 21, 23
- Tyrosine, Tryptophan, and Phenylalanine Metabolism: 19, 21
- Murein Recycling: 14, 2
- Valine, leucine, and isoleucine metabolism: 14, 11
- Aromatic Compounds Degradation, B Ketoadipate pathway: 13, 15
- Oxidative Phosphorylation: 13, 20
- Methionine Metabolism: 12, 10
- Threonine and Lysine Metabolism: 12, 18
- Citric Acid Cycle: 11, 14
- Folate Metabolism: 11, 8
- Transport, Outer Membrane: 10, 1
- Membrane Lipid Metabolism: 10, 5
- Cysteine Metabolism: 10, 9
- Histidine metabolism: 10, 11
- Pyruvate metabolism: 9, 7
- Reactions with no subsystem: 9, 7
- Glycine and Serine Metabolism: 9, 8
- Pentose phosphate pathway: 9, 8
- Redox Metabolism: 8, 9
- Anaplerotic Reactions: 8, 8
- 4 hydroxyphenylacetate catabolism: 7, 2
- Alanine and Aspartate Metabolism: 7, 10
- Phosphate and sulfur: 7, 1
- Murein Biosynthesis: 7, 4
- Carbohydrates and related molecules: 6, 3
- Vitamins and Cofactor Biosynthesis: 5, 3
- Amino acids and related molecules: 4, 2
- Sulfur metabolism: 4, 4
- Purine metabolism: 4, 2
- Polyprenyl Metabolism: 4, 1
- Central Metabolism: 4, 11
- Galactose metabolism: 4, 1
- NAD Metabolism: 4, 1
- Butanoate metabolism: 3, 2
- Nucleotide Metabolism: 3, 3
- TCA cycle: 3, 4
- Methylglyoxal Metabolism: 3, 7
- Fatty acid activation: 3, 2
- Glutamate metabolism: 3, 5
- Glyoxylate Metabolism: 3, 3
- Nitrogen metabolism: 3, 2
- Amino Acid Metabolism: 3, 3
- Lipids: 2, 1
- Glycerolipid metabolism: 2, 2
- Folate biosynthesis: 2, 1
- Riboflavin metabolism: 2, 2
- Fatty Acid Metabolism: 2, 0
- Sugar Metabolism: 2, 2
- Biomass and maintenance functions: 2, 3
- Gluconeogenesis: 2, 1
- Respiration: 2, 1
- Pentose and glucuronate interconversions: 2, 2
- Cofactor Metabolism: 2, 2
- Benzoate degradation: 1, 2
- Urea cycle and metabolism of amino groups: 1, 1
- Aminosugars metabolism: 1, 1
- Nucleotides and nucleic acids: 1, 0
- Thiamine metabolism: 1, 0
- Coenzymes and prosthetic groups: 1, 0
- IMP Biosynthesis: 1, 3
- Ubiquinone Biosynthesis: 1, 1
- Starch metabolism: 1, 1
- beta-Alanine metabolism: 1, 0
- Glycine, serine and threonine metabolism: 1, 1
- Pyrimidine metabolism: 1, 1
- UTP/CTP de novo Synthesis: 1, 1
- Pyrimidine catabolism: 1, 1
- Fatty Acid Degradation: 1, 1
- Methane metabolism: 1, 2
- Membrane bioenergetics: 1, 1
- Glyoxylate and dicarboxylate metabolism: 1, 1
- Glycogen Metabolism: 1, 1
- Calvin cycle/Pentose phosphate pathway: 1, 0
- Glutathione metabolism: 1, 1
- Tyrosine metabolism: 1, 1
- Glycine, serine, alanine, and threonine metabolism: 1, 1
- ICIT transport: 1, 1
- Channel-type facilitator: 1, 3
- Fructose and mannose metabolism: 1, 1
- Inositol phosphate metabolism: 1, 1
- 1 2 Propanediol Catabolism: 1, 1
- Inositol Metabolism: 1, 1
- Wood Ljungadhl Pathway: 1, 0
- Energy Metabolism: 1, 2
- Nicotinate and nicotinamide metabolism: 1, 1
- Photorespiration/Glyoxylate Degredation: 1, 0
- Aromatic Acid Breakdown: 1, 1
- CoA Biosynthesis: 1, 1
- Alternate Carbon source: 1, 1
- Nucleotides: 1, 2
- Oxidoreduction of electron transfer metabolites: 1, 1
- SUCC transport: 1, 1
- Cofactor and Prosthetic Group Metabolism: 1, 1
- Tryptophan metabolism: 1, 2
- Transport, ABC system: 1, 5
- Aromatic Compound degradation: 1, 1

Biomass reaction Biomass reaction: 0.000215957 10-Formyltetrahydrofolate + 0.497466 L-Alanine + 0.000215957 S-Adenosyl-L-methionine + 0.286451 L-Arginine + 0.233442 L-Asparagine + 0.233442 L-Aspartate + 52.4155 ATP + 0.00504062 Calcium + 0.00504062 Chloride + 0.000557809 Coenzyme A + 9.68419e-05 Co2+ + 0.129292 CTP + 0.000686609 Cu2+ + 0.0886878 L-Cysteine + 0.0253397 DATP + 0.0261638 DCTP + 0.0261638 DGTP + 0.0253397 DTTP + 0.000215957 Flavin adenine dinucleotide oxidized + 0.00650293 Fe2+ + 0.00756142 Fe3+ + 0.254849 L-Glutamine + 0.254849 L-Glutamate + 0.59329 Glycine + 0.208303 GTP + 47.0666 H2O + 0.0917461 L-Histidine + 0.281354 L-Isoleucine + 0.189029 Potassium + 0.436303 L-Leucine + 0.332324 L-Lysine + 0.148832 L-Methionine + 0.00840103 Magnesium + 0.000215957 5,10-Methylenetetrahydrofolate + 0.000669178 Mn2+ + 9.68419e-05 Menaquinol 8 + 0.00177318 Nicotinamide adenine dinucleotide + 0.000432883 Nicotinamide adenine dinucleotide phosphate + 0.179414 L-Phenylalanine + 0.214074 L-Proline + 0.000215957 Pyridoxal 5'-phosphate + 0.000215957 Riboflavin + 0.208977 L-Serine + 0.004201 Sulfate + 0.000215957 5,6,7,8-Tetrahydrofolate + 0.000215957 Thiamine diphosphate + 0.245675 L-Threonine + 0.0550478 L-Tryptophan + 0.133541 L-Tyrosine + 0.0968419 Undecaprenyl-diphospho-N-acetylmuramoyl-(N-acetylglucosamine)-L-ala-D-glu-meso-2,6-diaminopimeloyl-D-ala-D-ala + 0.139553 UTP + 0.409798 L-Valine + 0.000330231 Zinc => 52.2462 ADP + 52.2462 H+ + 52.242 Phosphate + 0.749462 Diphosphate